A KEGG organism pathway
Organism: Billgrantia antri (Prokaryotes > Bacteria > other Gammaproteobacteria > Billgrantia)
Derived from the reference map by orthology, which does not show that the pathway is active here.

Reactions
* 2-Hydroxy-5-methyl-cis,cis-muconate <=> 2-Oxo-5-methyl-cis-muconate (R05389, EC 5.3.2.6). Catalysed by 4-oxalocrotonate tautomerase: HNO53_03430.
* Toluate => cis-1,2-Dihydroxy-4-methylcyclohexa-3,5-diene-1-carboxylate. Toluate + Oxygen + NADH + H+ <=> cis-1,2-Dihydroxy-4-methylcyclohexa-3,5-diene-1-carboxylate + NAD+ (R05290, EC 1.14.12.-). Catalysed by benzoate/toluate 1,2-dioxygenase subunit alpha: HNO53_19090; benzoate/toluate 1,2-dioxygenase subunit beta: benB (HNO53_19085); benzoate/toluate 1,2-dioxygenase reductase component: HNO53_19080.
* o-Toluate => 1,2-Dihydroxy-6-methylcyclohexa-3,5-dienecarboxylate. o-Toluate + Oxygen + NADH + H+ <=> 1,2-Dihydroxy-6-methylcyclohexa-3,5-dienecarboxylate + NAD+ (R05428, EC 1.14.12.-). Catalysed by benzoate/toluate 1,2-dioxygenase subunit alpha: HNO53_19090; benzoate/toluate 1,2-dioxygenase subunit beta: benB; benzoate/toluate 1,2-dioxygenase reductase component: HNO53_19080.
* m-Methylbenzoate => 1,6-Dihydroxy-5-methylcyclohexa-2,4-dienecarboxylate. m-Methylbenzoate + NADH + Oxygen + H+ <=> 1,6-Dihydroxy-5-methylcyclohexa-2,4-dienecarboxylate + NAD+ (R05665, EC 1.14.12.-). Catalysed by benzoate/toluate 1,2-dioxygenase subunit alpha: HNO53_19090; benzoate/toluate 1,2-dioxygenase subunit beta: benB; benzoate/toluate 1,2-dioxygenase reductase component: HNO53_19080.
* Toluate => cis-1,2-Dihydroxy-4-methylcyclohexa-3,5-diene-1-carboxylate. Toluate + Oxygen + NADPH + H+ <=> cis-1,2-Dihydroxy-4-methylcyclohexa-3,5-diene-1-carboxylate + NADP+ (R05291, EC 1.14.12.-). Catalysed by benzoate/toluate 1,2-dioxygenase subunit alpha: HNO53_19090; benzoate/toluate 1,2-dioxygenase subunit beta: benB; benzoate/toluate 1,2-dioxygenase reductase component: HNO53_19080.

Name of this pathway: Xylene degradation - Billgrantia antri
KEGG pathway hsv00622
Class: Metabolism > Xenobiotics biodegradation and metabolism
